Lipoic acid metabolism - Acetobacter aceti
KEGG pathway aace00785
Organism: Acetobacter aceti (Prokaryotes > Bacteria > Alphaproteobacteria > Acetobacter)
The steps and any description are KEGG's general ones. This genome's genes are matched to them by orthology.
Class: Metabolism > Metabolism of cofactors and vitamins

## Pyruvate oxidation, pyruvate => acetyl-CoA (module M00307, complete in this genome)
1) Pyruvate + Thiamin diphosphate => 2-(alpha-Hydroxyethyl)thiamine diphosphate. Pyruvate + Thiamin diphosphate <=> 2-(alpha-Hydroxyethyl)thiamine diphosphate + CO2 (R00014, EC 1.2.4.1). Catalysed by pyruvate dehydrogenase E1 component subunit alpha: A0U92_07020; pyruvate dehydrogenase E1 component subunit beta: A0U92_07025.
2) 2-(alpha-Hydroxyethyl)thiamine diphosphate + Enzyme N6-(lipoyl)lysine <=> [Dihydrolipoyllysine-residue acetyltransferase] S-acetyldihydrolipoyllysine + Thiamin diphosphate (R03270, EC 1.2.4.1). Catalysed by pyruvate dehydrogenase E1 component subunit alpha: A0U92_07020; pyruvate dehydrogenase E1 component subunit beta: A0U92_07025.
3) [Dihydrolipoyllysine-residue acetyltransferase] S-acetyldihydrolipoyllysine => Acetyl-CoA + Enzyme N6-(dihydrolipoyl)lysine. Acetyl-CoA + Enzyme N6-(dihydrolipoyl)lysine <=> CoA + [Dihydrolipoyllysine-residue acetyltransferase] S-acetyldihydrolipoyllysine (R02569, EC 2.3.1.12). Catalysed by pyruvate dehydrogenase E2 component (dihydrolipoyllysine-residue acetyltransferase): A0U92_07030, A0U92_00060.
- Alternative to steps 1-3: Pyruvate => Acetyl-CoA. Pyruvate + CoA + NAD+ <=> Acetyl-CoA + CO2 + NADH + H+ (R00209, EC 1.2.1.104). Catalysed by pyruvate dehydrogenase E1 component subunit alpha: A0U92_07020; pyruvate dehydrogenase E1 component subunit beta: A0U92_07025; dihydrolipoyl dehydrogenase: A0U92_07035, A0U92_01325; pyruvate dehydrogenase E2 component (dihydrolipoyllysine-residue acetyltransferase): A0U92_07030, A0U92_00060.
4) Enzyme N6-(dihydrolipoyl)lysine <=> Enzyme N6-(lipoyl)lysine. Enzyme N6-(dihydrolipoyl)lysine + NAD+ <=> Enzyme N6-(lipoyl)lysine + NADH + H+ (R07618, EC 1.8.1.4). Catalysed by dihydrolipoyl dehydrogenase: A0U92_07035, A0U92_01325.

## Lipoic acid biosynthesis, plants and bacteria, octanoyl-ACP => dihydrolipoyl-E2/H (module M00881, complete in this genome)
1) Octanoyl-[acp] => [Lipoyl-carrier protein E2]-N6-octanoyl-L-lysine. Octanoyl-[acp] + Lipoyl-carrier protein E2 <=> [Lipoyl-carrier protein E2]-N6-octanoyl-L-lysine + Acyl-carrier protein (R12427, EC 2.3.1.181). Catalysed by lipoyl(octanoyl) transferase: A0U92_07780.
2) [Lipoyl-carrier protein E2]-N6-octanoyl-L-lysine => Enzyme N6-(dihydrolipoyl)lysine. [Lipoyl-carrier protein E2]-N6-octanoyl-L-lysine + [Fe-S] cluster scaffold protein carrying a [4Fe-4S]2+ cluster + 2 S-Adenosyl-L-methionine + 2 Reduced [2Fe-2S] ferredoxin + 8 H+ <=> Enzyme N6-(dihydrolipoyl)lysine + [Fe-S] cluster scaffold protein + 2 Hydrogen sulfide + 4 Fe2+ + 2 L-Methionine + 2 5'-Deoxyadenosine + 2 Oxidized [2Fe-2S] ferredoxin (R12423, EC 2.8.1.8). Catalysed by lipoyl synthase: A0U92_06935.
3) From the substrate of step 1: Octanoyl-[acp] => [Glycine cleavage system H]-N6-octanoyl-L-lysine. Octanoyl-[acp] + Glycine cleavage system H <=> [Glycine cleavage system H]-N6-octanoyl-L-lysine + Acyl-carrier protein (R12428, EC 2.3.1.181). Catalysed by lipoyl(octanoyl) transferase: A0U92_07780.
4) [Glycine cleavage system H]-N6-octanoyl-L-lysine => Dihydrolipoylprotein. [Glycine cleavage system H]-N6-octanoyl-L-lysine + [Fe-S] cluster scaffold protein carrying a [4Fe-4S]2+ cluster + 2 S-Adenosyl-L-methionine + 2 Reduced [2Fe-2S] ferredoxin + 8 H+ <=> Dihydrolipoylprotein + [Fe-S] cluster scaffold protein + 2 Hydrogen sulfide + 4 Fe2+ + 2 L-Methionine + 2 5'-Deoxyadenosine + 2 Oxidized [2Fe-2S] ferredoxin (R12424, EC 2.8.1.8). Catalysed by lipoyl synthase: A0U92_06935.

## Glycine cleavage system (module M00621, complete in this genome)
1) Glycine + Lipoylprotein <=> [Protein]-S8-aminomethyldihydrolipoyllysine + CO2 (R03425, EC 1.4.4.2). Catalysed by glycine cleavage system P protein (glycine dehydrogenase): A0U92_12405.
2) [Protein]-S8-aminomethyldihydrolipoyllysine + Tetrahydrofolate <=> Dihydrolipoylprotein + 5,10-Methylenetetrahydrofolate + Ammonia (R04125, EC 2.1.2.10). Catalysed by glycine cleavage system T protein (aminomethyltransferase): A0U92_02460, A0U92_02470, gcvT (A0U92_12395).
3) Dihydrolipoylprotein <=> Lipoylprotein. Dihydrolipoylprotein + NAD+ <=> Lipoylprotein + NADH + H+ (R03815, EC 1.8.1.4). Catalysed by dihydrolipoyl dehydrogenase: A0U92_07035, A0U92_01325.
4) From the substrate of step 2: Glycine + Tetrahydrofolate => Ammonia + 5,10-Methylenetetrahydrofolate. Glycine + Tetrahydrofolate + NAD+ <=> 5,10-Methylenetetrahydrofolate + Ammonia + CO2 + NADH + H+ (R01221, EC 1.4.1.27). Catalysed by glycine cleavage system P protein (glycine dehydrogenase): A0U92_12405; dihydrolipoyl dehydrogenase: A0U92_07035, A0U92_01325; glycine cleavage system T protein (aminomethyltransferase): A0U92_02460, A0U92_02470, gcvT; glycine cleavage system H protein: A0U92_12400.

## Further reactions
- [Dihydrolipoyllysine-residue succinyltransferase] S-glutaryldihydrolipoyllysine => Enzyme N6-(dihydrolipoyl)lysine + Glutaryl-CoA. Glutaryl-CoA + Enzyme N6-(dihydrolipoyl)lysine <=> CoA + [Dihydrolipoyllysine-residue succinyltransferase] S-glutaryldihydrolipoyllysine (R02571, EC 2.3.1.61). Catalysed by 2-oxoglutarate dehydrogenase E2 component (dihydrolipoamide succinyltransferase): A0U92_01320.
- [Dihydrolipoyllysine-residue succinyltransferase] S-succinyldihydrolipoyllysine => Succinyl-CoA + Enzyme N6-(dihydrolipoyl)lysine. Succinyl-CoA + Enzyme N6-(dihydrolipoyl)lysine <=> CoA + [Dihydrolipoyllysine-residue succinyltransferase] S-succinyldihydrolipoyllysine (R02570, EC 2.3.1.61). Catalysed by 2-oxoglutarate dehydrogenase E2 component (dihydrolipoamide succinyltransferase): A0U92_01320.

## Modules complete in this genome
- Glycine cleavage system (M00621)
- Pyruvate oxidation, pyruvate => acetyl-CoA (M00307)
- Lipoic acid biosynthesis, plants and bacteria, octanoyl-ACP => dihydrolipoyl-E2/H (M00881)
